Oxidoreductases: acting on other nitrogenous compounds as donors (EC 1.7) in the metabolic network rhea_LACPL of Lactiplantibacillus plantarum (strain ATCC BAA-793 / NCIMB 8826 / WCFS1) (Lactobacillus plantarum)

- GMP reductase: GMP + NADPH + 2 H(+) <=> IMP + NADP(+) + NH4(+) [generic compartment 1]. Genes: guaC. EC 1.7.1.7
- FMN-dependent NADH-azoreductase: 2-(4-dimethylaminophenyl)diazenylbenzoate + 2 NADH + 2 H(+) <=> 2 NAD(+) + anthranilate + N,N-dimethyl-1,4-phenylenediamine [generic compartment 1]. Genes: azoR1 or azoR2. EC 1.7.1.17
